Tyrosine metabolism in Bifidobacterium adolescentis ERR2230153
Subsystem of AGORA2 Bifidobacterium adolescentis ERR2230153, a genome-scale metabolic model of Bifidobacterium adolescentis ERR2230153, version 2.01. It holds 3 reactions and 4 genes.

reaction | equation | compartment | EC | gene rule | PMID
Arogenate dehydrogenase (NAD+) | L-Arogenate + NAD+ <-> CO2 + NADH + L-tyrosine | cytosol | 1.3.1.43 | ERR2230153.contigs.RAST.CDS.867 | -
Arogenate dehydrogenase (NADP+) | L-Arogenate + NADP+ <-> CO2 + NADPH + L-tyrosine | cytosol | 1.3.1.78 | ERR2230153.contigs.RAST.CDS.867 | -
Tyrosine Transaminase | 2-Oxoglutarate + L-tyrosine <-> 3-(4-hydroxyphenyl)pyruvate + L-glutamate | cytosol | 2.6.1.1, 2.6.1.5, 2.6.1.57, 2.6.1.9 | (ERR2230153.contigs.RAST.CDS.1008 or ERR2230153.contigs.RAST.CDS.640) or ERR2230153.contigs.RAST.CDS.640 or (unknown gene and ERR2230153.contigs.RAST.CDS.795) | -

Genes: ERR2230153.contigs.RAST.CDS.867, ERR2230153.contigs.RAST.CDS.1008, ERR2230153.contigs.RAST.CDS.640, ERR2230153.contigs.RAST.CDS.795